# Rhodospirillaceae bacterium B3

Carbohydrate-active enzymes of this genome, by CAZy family (locus or protein name [GenBank protein]).
Taxonomy ID: 2728875
Lineage: cellular organisms; Bacteria; Pseudomonadati; Pseudomonadota; Alphaproteobacteria; Rhodospirillales; Rhodospirillaceae; unclassified Rhodospirillaceae
Glycoside Hydrolases (GH) in 20 proteins; GlycosylTransferases (GT) in 44 proteins; Carbohydrate Esterases (CE) in 2 proteins; Carbohydrate-Binding Modules (CBM) in 5 proteins

GH3 (1): HHL28_06800 (NagZ) [QJE72838.1]
GH13 (4): HHL28_13470 [QJE73968.1]; HHL28_01840 [QJE72011.1]; HHL28_04530 [QJE72460.1]; HHL28_15215 [QJE74250.1]
GH17+GT2 (1): HHL28_09930 [QJE74852.1]
GH23 (3): HHL28_08725 [QJE73159.1]; HHL28_03965 [QJE72365.1]; HHL28_05245 [QJE72582.1]
GH39 (1): HHL28_09385 [QJE73275.1]
GH73 (2): HHL28_16000 (fragment) [QJE74374.1]; HHL28_16005 (fragment) [QJE74375.1]
GH102 (1): HHL28_16215 [QJE74411.1]
GH183 (1): HHL28_02920 (fragment) [QJE71698.1]
GHnc (3): HHL28_05840 [QJE72684.1]; HHL28_07885 [QJE73017.1]; HHL28_09290 (fragment) [QJE73256.1]
GT1 (1): HHL28_04885 [QJE72518.1]
GT2 (15): HHL28_02745 (fragment) [QJE74753.1]; HHL28_09095 [QJE73224.1]; HHL28_09335 (fragment) [QJE73265.1]; HHL28_12130 [QJE73739.1]; HHL28_09315 [QJE73261.1]; HHL28_10015 (fragment) [QJE73383.1]; HHL28_02755 [QJE72165.1]; HHL28_12115 (fragment) [QJE73736.1]; HHL28_03940 [QJE74770.1]; HHL28_12435 [QJE73794.1]; HHL28_09320 [QJE73262.1]; HHL28_08665 [QJE73148.1]; HHL28_09340 [QJE73266.1]; HHL28_09380 [QJE73274.1]; HHL28_09960 [QJE73376.1]
GT4 (14): HHL28_14640 [QJE74154.1]; HHL28_04225 [QJE72407.1]; HHL28_15825 [QJE74346.1]; HHL28_12245 [QJE73760.1]; HHL28_09375 [QJE73273.1]; HHL28_03155 [QJE72230.1]; HHL28_10705 [QJE74863.1]; HHL28_09955 [QJE73375.1]; HHL28_02735 [QJE72162.1]; HHL28_09305 [QJE73259.1]; HHL28_09970 (fragment) [QJE73378.1]; HHL28_09365 [QJE73271.1]; HHL28_04710 [QJE72489.1]; HHL28_04365 [QJE72432.1]
GT5 (1): HHL28_14205 (GlgA) [QJE74089.1]
GT9 (2): HHL28_15830 [QJE74347.1]; HHL28_04720 [QJE72490.1]
GT20 (1): HHL28_01975 (OtsA) [QJE72034.1]
GT25 (1): HHL28_11635 [QJE73656.1]
GT28 (1): HHL28_03350 (MurG) [QJE72264.1]
GT30 (1): HHL28_13005 [QJE74882.1]
GT35 (1): HHL28_07840 [QJE73010.1]
GT51 (3): HHL28_00840 [QJE74724.1]; HHL28_14420 (MtgA) [QJE74905.1]; HHL28_04790 [QJE72503.1]
GT119 (2): HHL28_10810 (RodA) [QJE73517.1]; HHL28_03355 (FtsW) [QJE72265.1]
CE4 (1): HHL28_00260 (PuuE) [QJE71752.1]
CE11 (1): HHL28_03310 [QJE72257.1]
CBM48+GH13 (3): HHL28_10765 (GlgB) [QJE73508.1]; HHL28_02365 (GlgX) [QJE72102.1]; HHL28_04930 (TreZ) [QJE72527.1]
CBM50 (1): HHL28_07630 [QJE74823.1]
CBM50+CBM50 (1): HHL28_06070 (fragment) [QJE72716.1]